Organism: Pseudodesulfovibrio cashew. Proteins placed by automatic annotation (unreviewed entries).

Sub-pathway: dimethylallyl diphosphate from (2E)-4-hydroxy-3-methylbutenyl diphosphate
Step 1 of 1: 4-hydroxy-3-methylbut-2-enyl diphosphate reductase (EC 1.17.7.4). Genes: ispH (GM415_01480, A0A6I6JMH2)
  dimethylallyl diphosphate + 2 oxidized [2Fe-2S]-[ferredoxin] + H2O = (2E)-4-hydroxy-3-methylbut-2-enyl diphosphate + 2 reduced [2Fe-2S]-[ferredoxin] + 2 H(+) [RHEA:24825]
  isopentenyl diphosphate + 2 oxidized [2Fe-2S]-[ferredoxin] + H2O = (2E)-4-hydroxy-3-methylbut-2-enyl diphosphate + 2 reduced [2Fe-2S]-[ferredoxin] + 2 H(+) [RHEA:24488]

Pathway: dimethylallyl diphosphate biosynthesis (isoprenoid biosynthesis) in Pseudodesulfovibrio cashew.
